Amino acids and related molecules in Mycobacterium moriokaense CIP105393
Subsystem of EMBL GEMs Mycobacterium moriokaense CIP105393, a genome-scale metabolic model of Mycobacterium moriokaense CIP105393. It holds 6 reactions and 3 genes.
The model file names no subsystems; reactions are grouped by the subsystem or pathway that their identifiers have in BiGG, VMH, KEGG or MetaCyc, so a group may be only a fragment of its pathway.

1. Ornithine carbamoyltransferase, EC 2.1.3.3
   Carbamoyl phosphate + L Ornithine <=> L-Citrulline + H+ + Phosphate  (cytosol)

2. Ornithine transaminase, EC 2.6.1.13
   2-Oxoglutarate + L Ornithine => L-Glutamate + L-Glutamate 5-semialdehyde  (cytosol)
   Genes: WP_083156073.1

3. 5 deoxyribos 5 ylhomocysteinase, EC 4.4.1.21
   H2O + S-Ribosyl-L-homocysteine => L-Homocysteine + D-Ribose  (cytosol)

4. Tryptophanase  L cysteine, EC 4.4.1.1, 4.4.1.28, 4.4.1.8
   L-Cysteine + H2O => H+ + Hydrogen sulfide + Ammonium + Pyruvate  (cytosol)
   Genes: WP_083157409.1

5. L methionine R oxide reductase  trdrd
   Reduced thioredoxin + L methionine R oxide => H2O + L-Methionine + Oxidized thioredoxin  (cytosol)
   Genes: WP_083156938.1

6. L methionine R oxide  H2O2
   Hydrogen peroxide + L-Methionine => H2O + L methionine R oxide  (cytosol)
   Genes: WP_083156938.1

Genes: WP_083156938.1, WP_083156073.1, WP_083157409.1